AGORA2 Lachnospiraceae nov ERR2221212: Pyrimidine synthesis
Organism: Lachnospiraceae nov ERR2221212
12 reactions and 22 genes.
Reactions are grouped by the subsystem they have in other AGORA2 strains.

1. Carbamoyl-Phosphate Synthase (Glutamine-Hydrolysing) (CBPS), EC 6.3.5.5
   2 ATP + L-glutamine + H2O + Bicarbonate => 2 ADP + Carbamoyl phosphate + L-glutamate + 2 H+ + phosphate  (cytoplasm)
   Genes: (ERR2221212.contigs.RAST.CDS.2547 or ERR2221212.contigs.RAST.CDS.7367) and ERR2221212.contigs.RAST.CDS.7368
   Rhea 18636; KEGG R00575; MetaNetX MNXR96485

2. aspartate carbamoyltransferase (ASPCT), EC 2.1.3.2
   L-aspartate + Carbamoyl phosphate => N-Carbamoyl-L-aspartate + H+ + phosphate  (cytoplasm)
   Genes: ERR2221212.contigs.RAST.CDS.1914 or ERR2221212.contigs.RAST.CDS.1913
   Rhea 20016; KEGG R01397; MetaNetX MNXR96080

3. Dihydroorotase (DHORTS), EC 3.5.2.3
   (S)-dihydroorotate + H2O <=> N-Carbamoyl-L-aspartate + H+  (cytoplasm)
   Genes: ERR2221212.contigs.RAST.CDS.371 or ERR2221212.contigs.RAST.CDS.6163
   Rhea 24299; KEGG R01993; MetaNetX MNXR97428

4. CTP Synthase (Glutamine) (CTPS2), EC 6.3.4.2
   ATP + L-glutamine + H2O + UTP => ADP + CTP + L-glutamate + 2 H+ + phosphate  (cytoplasm)
   Genes: ERR2221212.contigs.RAST.CDS.2006
   Rhea 26429; KEGG R00573; MetaNetX MNXR96945

5. dihydoorotic acid dehydrogenase (quinone8) (DHORD2), EC 1.3.5.2
   (S)-dihydroorotate + Ubiquinone-8 => Orotate + Ubiquinol-8  (cytoplasm)
   Genes: (ERR2221212.contigs.RAST.CDS.4265 or ERR2221212.contigs.RAST.CDS.368) and (ERR2221212.contigs.RAST.CDS.367 or ERR2221212.contigs.RAST.CDS.4266)
   MetaNetX MNXR68704

6. Orotidine-5-phosphate pyrophosphate phosphoribosyltransferase (OROTPT), EC 2.4.2.10
   Orotate + 5-Phospho-alpha-D-ribose 1-diphosphate => Orotidine 5-phosphate + Diphosphate  (cytoplasm)
   Genes: ERR2221212.contigs.RAST.CDS.4267
   MetaNetX MNXR69599

7. Orotidine-5-Phosphate Decarboxylase (OMPDC), EC 4.1.1.23
   H+ + Orotidine 5-phosphate => CO2 + UMP  (cytoplasm)
   Genes: ERR2221212.contigs.RAST.CDS.4264
   Rhea 11599; KEGG R00965; MetaNetX MNXR102190

8. dihydroorotic acid (menaquinone-8) (DHORD5), EC 1.3.5.2
   (S)-dihydroorotate + Menaquinone 8 => Menaquinol 8 + Orotate  (cytoplasm)
   Genes: (ERR2221212.contigs.RAST.CDS.367 or ERR2221212.contigs.RAST.CDS.4266) and (ERR2221212.contigs.RAST.CDS.4265 or ERR2221212.contigs.RAST.CDS.368)
   MetaNetX MNXR26702

9. Uridine Kinase (ATP:Uridine) (URIK1), EC 2.7.1.213, 2.7.1.48
   ATP + Uridine => ADP + H+ + UMP  (cytoplasm)
   Genes: ERR2221212.contigs.RAST.CDS.5587
   KEGG R00964; MetaNetX MNXR105162

10. uridine kinase (GTP:Uridine) (URIK2), EC 2.7.1.48
   GTP + Uridine => GDP + H+ + UMP  (cytoplasm)
   Genes: ERR2221212.contigs.RAST.CDS.5587
   KEGG R00968; MetaNetX MNXR105163

11. uridine kinase (ITP:Uridine) (URIK3), EC 2.7.1.48
   ITP(3-) + Uridine => H+ + IDP(3-) + UMP  (cytoplasm)
   Genes: ERR2221212.contigs.RAST.CDS.5587
   KEGG R00970; MetaNetX MNXR105164

12. yUMP synthetase (YUMPS), EC 4.2.1.70
   alpha-D-Ribose 5-phosphate + uracil <=> H2O + Pseudouridine 5-phosphate  (cytoplasm)
   Genes: ((ERR2221212.contigs.RAST.CDS.4606 or ERR2221212.contigs.RAST.CDS.6089) and ERR2221212.contigs.RAST.CDS.1793) or (unknown gene and ERR2221212.contigs.RAST.CDS.1100 and (ERR2221212.contigs.RAST.CDS.7109 or ERR2221212.contigs.RAST.CDS.2645) and ERR2221212.contigs.RAST.CDS.1104 and unknown genes
   MetaNetX MNXR70083

Genes: ERR2221212.contigs.RAST.CDS.1914, ERR2221212.contigs.RAST.CDS.1913, ERR2221212.contigs.RAST.CDS.2547, ERR2221212.contigs.RAST.CDS.7367, ERR2221212.contigs.RAST.CDS.7368, ERR2221212.contigs.RAST.CDS.2006, ERR2221212.contigs.RAST.CDS.4265, ERR2221212.contigs.RAST.CDS.368, ERR2221212.contigs.RAST.CDS.367, ERR2221212.contigs.RAST.CDS.4266, ERR2221212.contigs.RAST.CDS.371, ERR2221212.contigs.RAST.CDS.6163, ERR2221212.contigs.RAST.CDS.4264, ERR2221212.contigs.RAST.CDS.4267, ERR2221212.contigs.RAST.CDS.5587, ERR2221212.contigs.RAST.CDS.4606, ERR2221212.contigs.RAST.CDS.6089, ERR2221212.contigs.RAST.CDS.1793, ERR2221212.contigs.RAST.CDS.1100, ERR2221212.contigs.RAST.CDS.7109, ERR2221212.contigs.RAST.CDS.2645, ERR2221212.contigs.RAST.CDS.1104